UDP-alpha-D-glucuronate biosynthesis in Microbacterium enclense

Class: Nucleotide-sugar biosynthesis. Proteins placed by automatic annotation (unreviewed entries).

Sub-pathway: UDP-alpha-D-glucuronate from UDP-alpha-D-glucose
Step 1 of 1: UDP-glucose 6-dehydrogenase (EC 1.1.1.22). Genes: SAMN05216418_0681 (A0A1G6GUM5)
  UDP-alpha-D-glucose + 2 NAD(+) + H2O = UDP-alpha-D-glucuronate + 2 NADH + 3 H(+) [RHEA:23596]
